Chlorocyclohexane and chlorobenzene degradation - Oceanimonas pelagia
KEGG pathway ope00361
Organism: Oceanimonas pelagia (Prokaryotes > Bacteria > other Gammaproteobacteria > Oceanimonas)
Derived from the reference map by orthology, which does not show that the pathway is active here.
Class: Metabolism > Xenobiotics biodegradation and metabolism

Reactions:
- 2,5-Dichloro-carboxymethylenebut-2-en-4-olide => 2,5-Dichloro-4-oxohex-2-enedioate. 2,5-Dichloro-carboxymethylenebut-2-en-4-olide + H2O <=> 2,5-Dichloro-4-oxohex-2-enedioate (R06835, EC 3.1.1.45). Catalysed by carboxymethylenebutenolidase: PU634_07970.
- cis-2-Chloro-4-carboxymethylenebut-2-en-1,4-olide => 2-Chloromaleylacetate. cis-2-Chloro-4-carboxymethylenebut-2-en-1,4-olide + H2O <=> 2-Chloromaleylacetate (R05511, EC 3.1.1.45). Catalysed by carboxymethylenebutenolidase: PU634_07970.
- trans-4-Carboxymethylenebut-2-en-4-olide => 2-Maleylacetate. trans-4-Carboxymethylenebut-2-en-4-olide + H2O <=> 2-Maleylacetate (R06838, EC 3.1.1.45). Catalysed by carboxymethylenebutenolidase: PU634_07970.
- 4-Chlorocatechol => 3-Chloro-cis,cis-muconate. 4-Chlorocatechol + Oxygen <=> 3-Chloro-cis,cis-muconate (R04258, EC 1.13.11.1). Catalysed by catechol 1,2-dioxygenase: catA (PU634_15410).
- cis-4-Carboxymethylenebut-2-en-4-olide => 2-Maleylacetate. cis-4-Carboxymethylenebut-2-en-4-olide + H2O <=> 2-Maleylacetate (R03893, EC 3.1.1.45). Catalysed by carboxymethylenebutenolidase: PU634_07970.
- 3-Chloro-cis,cis-muconate => Protoanemonin. 3-Chloro-cis,cis-muconate <=> Protoanemonin + Hydrochloric acid + CO2 (R05390, EC 5.5.1.1). Catalysed by muconate cycloisomerase: PU634_15400.
- Protoanemonin => cis-Acetylacrylate. Protoanemonin + H2O <=> cis-Acetylacrylate (R05510, EC 3.1.1.45). Catalysed by carboxymethylenebutenolidase: PU634_07970.
- Tetrachlorocatechol => Tetrachloro-cis,cis-muconate. Tetrachlorocatechol + Oxygen <=> Tetrachloro-cis,cis-muconate (R09134, EC 1.13.11.1). Catalysed by catechol 1,2-dioxygenase: catA.
- 2,3,5-Trichlorodienelactone => 2,3,5-Trichloromaleylacetate. 2,3,5-Trichlorodienelactone + H2O <=> 2,3,5-Trichloromaleylacetate (R09136, EC 3.1.1.45). Catalysed by carboxymethylenebutenolidase: PU634_07970.
